Organism: Acer truncatum
Source: MapMan bin assignment (PLAZA 5.0)

Genes assigned to this bin (1):
- Atru.chr1.2379

MapMan bin: Multi-process regulation > phosphatidylinositol and inositol phosphate system > degradation > myo-inositol-1-phosphate phosphatase
Identifier: 27.5.2.1
Parent bin: Multi-process regulation > phosphatidylinositol and inositol phosphate system > degradation
